5-phospho-alpha-D-ribose 1-diphosphate biosynthesis in Priestia koreensis

Class: Metabolic intermediate biosynthesis. Proteins placed by automatic annotation (unreviewed entries).

Sub-pathway: 5-phospho-alpha-D-ribose 1-diphosphate from D-ribose 5-phosphate (route I)
Step 1 of 1: ribose-phosphate diphosphokinase (EC 2.7.6.1). Genes: prs (AMD01_18405, A0A0M0KU50)
  D-ribose 5-phosphate + ATP = 5-phospho-alpha-D-ribose 1-diphosphate + AMP + H(+) [RHEA:15609]

Not placed at a step:
Member: phosphopentomutase (EC 5.4.2.7). Genes: deoB (AMD01_14995, A0A0M0KYY6)
  alpha-D-ribose 1-phosphate = D-ribose 5-phosphate [RHEA:18793]
  2-deoxy-alpha-D-ribose 1-phosphate = 2-deoxy-D-ribose 5-phosphate [RHEA:27658]
